Tricarboxylic acid cycle in Algoriphagus antarcticus

Class: Carbohydrate metabolism. Proteins placed by automatic annotation (unreviewed entries).

Sub-pathway: (S)-malate from fumarate
Step 1 of 1: fumarate hydratase (EC 4.2.1.2). Genes: fumC (C8N25_10359, A0A3E0E103)
  (S)-malate = fumarate + H2O [RHEA:12460]

Sub-pathway: isocitrate from oxaloacetate
Step 1 of 2: citrate synthase (unknown stereospecificity) (EC 2.3.3.16); citrate (Si)-synthase (EC 2.3.3.1). Genes: C8N25_10466 (A0A3E0DZG4)
  oxaloacetate + acetyl-CoA + H2O = citrate + CoA + H(+) [RHEA:16845]
Step 2 of 2: aconitate hydratase (EC 4.2.1.3). Genes: C8N25_12632 (A0A3E0DHQ1), C8N25_12447 (A0A3E0DK87)
  citrate = D-threo-isocitrate [RHEA:10336]

Sub-pathway: succinate from succinyl-CoA (ligase route)
Step 1 of 1: succinate--CoA ligase (ADP-forming) (EC 6.2.1.5); succinate--CoA ligase (GDP-forming) (EC 6.2.1.4). Genes: sucD (C8N25_12345, A0A3E0DJ10), sucC (C8N25_102275, A0A3E0E3L2)
  succinate + ATP + CoA = succinyl-CoA + ADP + phosphate [RHEA:17661]
  GTP + succinate + CoA = succinyl-CoA + GDP + phosphate [RHEA:22120]
